Organism: Mus musculus
Source: Rat Genome Database disease ontology annotations
Evidence codes: ISO sequence orthology

Genes annotated directly (2):
- Adgrg1 (adhesion G protein-coupled receptor G1): ISO from CTD; ISO from OMIM; ISO from ClinVar PMID:15044805
- Dennd5a (DENN domain containing 5A): ISO from ClinVar PMID:25741868

Disease: complex cortical dysplasia with other brain malformations 14A
A complex cortical dysplasia with other brain malformations that is characterized by a global developmental delay with impaired intellectual development, motor delay, poor speech development, and early-onset seizures, often focal or atypical absence and that has material basis in homozygous mutation in the ADGRG1 gene on chromosome 16q21.
Identifier: DOID:0080922
Synonyms: BFPP; bilateral frontoparietal polymicrogyria; CDCBM14A; cerebellar ataxia with neuronal migration defect; complex cortical dysplasia with other brain malformations 14A, (bilateral frontoparietal)
Parent terms: is a autosomal recessive disease; is a polymicrogyria; is a complex cortical dysplasia with other brain malformations
